TRNA-queuosine biosynthesis in Pseudotamlana carrageenivorans

Class: tRNA modification. Proteins placed by automatic annotation (unreviewed entries).

Member: tRNA-guanosine(34) preQ1 transglycosylase (EC 2.4.2.29). Genes: tgt (C1A40_17340, A0A2I7SMH5)
  7-aminomethyl-7-carbaguanine + guanosine(34) in tRNA = 7-aminomethyl-7-carbaguanosine(34) in tRNA + guanine [RHEA:24104]
Member: S-adenosylmethionine:tRNA ribosyltransferase-isomerase (EC 2.4.99.17). Genes: queA (C1A40_09850, A0A2I7SIM2)
  7-aminomethyl-7-carbaguanosine(34) in tRNA + S-adenosyl-L-methionine = epoxyqueuosine(34) in tRNA + adenine + L-methionine + 2 H(+) [RHEA:32155]
Member: epoxyqueuosine reductase (EC 1.17.99.6). Genes: queG (C1A40_04960, A0A2I7SG36)
  epoxyqueuosine(34) in tRNA + AH2 = queuosine(34) in tRNA + A + H2O [RHEA:32159]
